One subsystem of EMBL GEMs Thioclava atlantica 13D2W 2, a genome-scale metabolic model of Thioclava atlantica 13D2W 2: 97 reactions and 59 genes.
The model file names no subsystems; reactions are grouped by the subsystem or pathway that their identifiers have in BiGG, VMH, KEGG or MetaCyc, so a group may be only a fragment of its pathway.

- 2',3'-Cyclic UMP + H2O → 3'-UMP + H+ in the periplasm. 2',3'-cyclic-nucleotide phosphodiesterase (UMP) (periplasm) (EC 3.1.4.16), encoded by WP_038142464.1.
- 3'-UMP + H2O → Phosphate + Uridine in the periplasm. 3'-nucleotidase (UMP) (periplasm) (EC 3.1.3.6), encoded by WP_038142464.1.
- 2',3'-Cyclic CMP + H2O → 3'-cmp + H+ in the periplasm. 2',3'-cyclic-nucleotide phosphodiesterase (CMP) (periplasm) (EC 3.1.4.16), encoded by WP_038142464.1.
- 3'-cmp + H2O → Cytidine + Phosphate in the periplasm. 3'-nucleotidase (CMP) (periplasm) (EC 3.1.3.6), encoded by WP_038142464.1.
- 2',3'-Cyclic AMP + H2O → 3'-AMP + H+ in the periplasm. 2',3'-cyclic-nucleotide phosphodiesterase (AMP) (periplasm) (EC 3.1.4.16), encoded by WP_038142464.1.
- 3'-AMP + H2O → Adenosine + Phosphate in the periplasm. 3'-nucleotidase (AMP) (periplasm) (EC 3.1.3.6), encoded by WP_038142464.1.
- 2',3'-Cyclic GMP + H2O → 3'-GMP + H+ in the periplasm. 2',3'-cyclic-nucleotide phosphodiesterase (GMP) (periplasm) (EC 3.1.4.16), encoded by WP_038142464.1.
- 3'-GMP + H2O → Guanosine + Phosphate in the periplasm. 3'-nucleotidase (GMP) (periplasm) (EC 3.1.3.6), encoded by WP_038142464.1.
- AMP + ATP ⇌ 2 ADP in the cytosol. Adenylate kinase (EC 2.7.4.3), encoded by WP_038142596.1 or WP_038144689.1.
- AMP + GTP ⇌ ADP + GDP in the cytosol. Adentylate kinase (GTP) (EC 2.7.4.4), encoded by WP_038142596.1 or WP_038144689.1.
- AMP + H2O → Adenine + Alpha-D-Ribose 5-phosphate in the cytosol. AMP nucleosidase (EC 3.2.2.4), encoded by WP_051856147.1.
- Adenine + H+ + H2O → Hypoxanthine + Ammonium in the cytosol. Adenine deaminase (EC 3.5.4.2), encoded by WP_038147888.1.
- H2O + Hypoxanthine + NAD+ → H+ + NADH + Xanthine in the cytosol. Hypoxanthine dehydrogenase (EC 1.17.1.4), encoded by WP_038142387.1 or WP_051855236.1 or (WP_038148305.1 and WP_038148306.1).
- Phosphate + Xanthosine ⇌ Alpha-D-Ribose 1-phosphate + Xanthine in the cytosol. Purine-nucleoside phosphorylase (Xanthosine) (EC 2.4.2.1), encoded by WP_038145051.1.
- Adenosine + Phosphate ⇌ Adenine + Alpha-D-Ribose 1-phosphate in the cytosol. Purine-nucleoside phosphorylase (Adenosine) (EC 2.4.2.1), encoded by WP_038145051.1.
- Adenine + 5-Phospho-alpha-D-ribose 1-diphosphate → AMP + Diphosphate in the cytosol. Adenine phosphoribosyltransferase (EC 2.4.2.8), encoded by WP_038144745.1.
- Deoxyadenosine + Phosphate ⇌ 2-Deoxy-D-ribose 1-phosphate + Adenine in the cytosol. Purine-nucleoside phosphorylase (Deoxyadenosine) (EC 2.4.2.1), encoded by WP_038145051.1.
- Deoxyuridine + Phosphate ⇌ 2-Deoxy-D-ribose 1-phosphate + Uracil in the cytosol. Deoxyuridine phosphorylase (EC 2.4.2.4), encoded by WP_009573626.1 or WP_038144296.1 or WP_038145051.1.
- Deoxyguanosine + Phosphate ⇌ 2-Deoxy-D-ribose 1-phosphate + Guanine in the cytosol. Purine-nucleoside phosphorylase (Deoxyguanosine) (EC 2.4.2.4), encoded by WP_038145051.1.
- Deoxyinosine + Phosphate ⇌ 2-Deoxy-D-ribose 1-phosphate + Hypoxanthine in the cytosol. Purine-nucleoside phosphorylase (Deoxyinosine) (EC 2.4.2.4), encoded by WP_038145051.1.
- Phosphate + Thymidine ⇌ 2-Deoxy-D-ribose 1-phosphate + Thymine in the cytosol. Thymidine phosphorylase (EC 2.4.2.4), encoded by WP_009573626.1 or WP_038144296.1.
- Hypoxanthine + 5-Phospho-alpha-D-ribose 1-diphosphate → IMP + Diphosphate in the cytosol. Hypoxanthine phosphoribosyltransferase (Hypoxanthine) (EC 2.4.2.8), encoded by WP_038145274.1 or WP_038148400.1.
- Inosine + Phosphate ⇌ Hypoxanthine + Alpha-D-Ribose 1-phosphate in the cytosol. Purine-nucleoside phosphorylase (Inosine) (EC 2.4.2.15), encoded by WP_038145051.1.
- Guanosine + Phosphate ⇌ Guanine + Alpha-D-Ribose 1-phosphate in the cytosol. Purine-nucleoside phosphorylase (Guanosine) (EC 2.4.2.15), encoded by WP_038145051.1.
- Guanine + H+ + H2O → Ammonium + Xanthine in the cytosol. Guanine deaminase (EC 3.5.4.3), encoded by WP_038143073.1 or WP_081875005.1.
- H2O + NAD+ + Xanthine → H+ + NADH + Urate in the cytosol. Xanthine dehydrogenase (EC 1.17.1.4), encoded by WP_038142387.1 or WP_051855236.1 or (WP_038148305.1 and WP_038148306.1).
- 5-Phospho-alpha-D-ribose 1-diphosphate + Xanthine → Diphosphate + Xanthosine 5'-phosphate in the cytosol. Xanthine phosphoribosyltransferase (EC 2.4.2.8), encoded by WP_038148400.1.
- H2O + Xanthosine 5'-phosphate → Phosphate + Xanthosine in the cytosol. 5'-nucleotidase (XMP) (EC 3.1.3.5), encoded by WP_038142464.1.
- H2O + Xanthosine → D-Ribose + Xanthine in the cytosol. Xanthosine hydrolase (EC 3.2.2.1), encoded by WP_038146842.1.
- Guanine + 5-Phospho-alpha-D-ribose 1-diphosphate → GMP + Diphosphate in the cytosol. Guanine phosphoribosyltransferase (EC 2.4.2.8), encoded by WP_038144745.1 or WP_038145274.1 or WP_038148400.1.
- ATP + GMP ⇌ ADP + GDP in the cytosol. Guanylate kinase (GMP:ATP) (EC 2.7.4.8), encoded by WP_038145250.1 or WP_051855180.1.
- GMP + H2O → Guanosine + Phosphate in the cytosol. 5'-nucleotidase (GMP) (EC 3.1.3.5), encoded by WP_038142464.1.
- 5-Phospho-alpha-D-ribose 1-diphosphate + Uracil → Diphosphate + UMP in the cytosol. Uracil phosphoribosyltransferase (EC 2.4.2.9), encoded by WP_038144294.1.
- H2O + UMP → Phosphate + Uridine in the cytosol. 5'-nucleotidase (UMP) (EC 3.1.3.5), encoded by WP_038142464.1 or WP_038148333.1 or WP_051855091.1.
- ATP + Uridine → ADP + H+ + UMP in the cytosol. Uridine kinase  ATPUridine (EC 2.7.1.48), encoded by WP_051855527.1.
- ATP + UMP ⇌ ADP + UDP in the cytosol. UMP kinase (EC 2.7.4.4), encoded by WP_038145240.1 or WP_038146927.1.
- GTP + Uridine → GDP + H+ + UMP in the cytosol. Uridine kinase (GTP:Uridine) (EC 2.7.1.48), encoded by WP_051855527.1.
- ATP + H+ + H2O → ITP + Ammonium in the cytosol. ATP amine hydrolysis (spontaneous) (EC 3.5.4.18), spontaneous (no gene).
- AMP + ITP ⇌ ADP + IDP in the cytosol. Adentylate kinase (ITP), encoded by WP_038142596.1 or WP_038144689.1.
- H2O + ITP → H+ + IMP + Diphosphate in the cytosol. Nucleoside triphosphate pyrophosphorylase (itp) (EC 3.6.1.8), encoded by WP_038145705.1.
- Cytosine + H+ + H2O → Ammonium + Uracil in the cytosol. Cytosine deaminase (EC 3.5.4.1), encoded by WP_038144479.1.
- ATP + CMP ⇌ ADP + CDP in the cytosol. Cytidylate kinase (CMP) (EC 2.7.4.25), encoded by WP_038146927.1.
- ATP + CDP ⇌ ADP + CTP in the cytosol. Nucleoside-diphosphate kinase (ATP:CDP) (EC 2.7.4.6), encoded by WP_038143898.1 or WP_038144689.1.
- CTP + H2O → CMP + H+ + Diphosphate in the cytosol. Nucleoside triphosphate pyrophosphorylase (ctp) (EC 3.6.1.8), encoded by WP_038145287.1 or WP_038145523.1 or WP_081874886.1.
- CDP + Reduced thioredoxin → DCDP + H2O + Oxidized thioredoxin in the cytosol. Ribonucleoside-diphosphate reductase (CDP) (EC 1.17.4.1), encoded by WP_038144174.1 or WP_038145799.1 or WP_038148404.1 or WP_038148458.1 or (WP_038143973.1 and WP_038143974.1).
- ATP + DCMP ⇌ ADP + DCDP in the cytosol. Cytidylate kinase (dCMP) (EC 2.7.4.25), encoded by WP_038146927.1.
- ATP + DCDP ⇌ ADP + DCTP in the cytosol. Nucleoside-diphosphate kinase (ATP:dCDP) (EC 2.7.4.6), encoded by WP_038143898.1 or WP_038144689.1.
- DCTP + H2O → DCMP + H+ + Diphosphate in the cytosol. Nucleoside triphosphate pyrophosphorylase (dctp) (EC 3.6.1.65), encoded by WP_038145287.1 or WP_038145523.1 or WP_081874886.1.
- DCMP + H2O → Deoxycytidine + Phosphate in the cytosol. 5'-nucleotidase (dCMP) (EC 3.1.3.89), encoded by WP_038142464.1.
- Deoxycytidine + H+ + H2O → Deoxyuridine + Ammonium in the cytosol. Deoxycytidine deaminase (EC 3.5.4.5), encoded by WP_038144297.1.
- ATP + Deoxyuridine → ADP + DUMP + H+ in the cytosol. Deoxyuridine kinase (ATP:Deoxyuridine) (EC 2.7.1.21), encoded by WP_038144483.1.
- DUMP + H2O → Deoxyuridine + Phosphate in the cytosol. 5'-nucleotidase (dUMP) (EC 3.1.3.89), encoded by WP_038142464.1 or WP_038148333.1.
- DUMP + 5,10-Methylenetetrahydrofolate → 7,8-Dihydrofolate + DTMP in the cytosol. Thymidylate synthase (EC 2.1.1.45), encoded by WP_038146592.1.
- ATP + DTMP ⇌ ADP + DTDP in the cytosol. DTMP kinase (EC 2.7.4.9), encoded by WP_038147708.1.
- ATP + DTDP ⇌ ADP + DTTP in the cytosol. Nucleoside-diphosphate kinase (ATP:dTDP) (EC 2.7.4.6), encoded by WP_038143898.1 or WP_038144689.1.
- DTTP + H2O → DTMP + H+ + Diphosphate in the cytosol. Nucleoside triphosphate pyrophosphorylase (dttp) (EC 3.6.1.19), encoded by WP_038145287.1.
- DTMP + H2O → Phosphate + Thymidine in the cytosol. 5'-nucleotidase (dTMP) (EC 3.1.3.89), encoded by WP_038142464.1 or WP_038148333.1.
- ATP + Thymidine → ADP + DTMP + H+ in the cytosol. Thymidine kinase (ATP:thymidine) (EC 2.7.1.21), encoded by WP_038144483.1.
- ATP + DUMP ⇌ ADP + DUDP in the cytosol. Uridylate kinase (dUMP) (EC 2.7.4.9), encoded by WP_038145240.1.
- ATP + DUDP ⇌ ADP + DUTP in the cytosol. Nucleoside-diphosphate kinase (ATP:dUDP) (EC 2.7.4.6), encoded by WP_038143898.1 or WP_038144689.1.
- DUTP + H2O → DUMP + H+ + Diphosphate in the cytosol. DUTP diphosphatase (EC 3.6.1.23), encoded by WP_038142698.1.
- CDP + Glutaredoxin (reduced) → DCDP + Glutaredoxin (oxidized) + H2O in the cytosol. Ribonucleoside-diphosphate reductase (CDP) (glutaredoxin), encoded by (WP_038143973.1 and WP_038143974.1 and WP_038144988.1) or (WP_038143973.1 and WP_038143974.1 and WP_038145576.1).
- 2 GTP → 2 Diphosphate + Cyclic diguanosine monophosphate in the cytosol. Diguanylate cyclase, encoded by WP_038142528.1 or WP_038144248.1 or WP_038145245.1 or WP_038145259.1 or WP_038145539.1 or WP_038148173.1 or WP_038148174.1 or WP_051855110.1 or WP_051855274.1 or WP_081874790.1 or WP_081875035.1.
- GTP + H+ + H2O → Ammonium + XTP in the cytosol. GTP amine hydrolysis (spontaneous), spontaneous (no gene).
- H2O + XTP → H+ + Diphosphate + Xanthosine 5'-phosphate in the cytosol. Nucleoside triphosphate pyrophosphorylase (xtp) (EC 3.6.1.66), encoded by WP_038145705.1.
- H2O + Inosine → Hypoxanthine + D-Ribose in the cytosol. Inosine hydrolase (EC 3.2.2.8), encoded by WP_038146842.1.
- H2O + 5-Phosphoguanylyl(3->5)guanosine → 2 GMP + H+ in the cytosol. Linear diguanylate phosphodiesterase, no gene assigned.
- ATP + GDP ⇌ ADP + GTP in the cytosol. Nucleoside-diphosphate kinase (ATP:GDP) (EC 2.7.4.6), encoded by WP_038143898.1 or WP_038144689.1.
- ATP + UDP ⇌ ADP + UTP in the cytosol. Nucleoside-diphosphate kinase (ATP:UDP) (EC 2.7.4.6), encoded by WP_038143898.1 or WP_038144689.1.
- H2O + UTP → H+ + Diphosphate + UMP in the cytosol. Nucleoside triphosphate pyrophosphorylase (utp) (EC 3.6.1.8), encoded by WP_038145287.1.
- ATP + H+ + Nicotinate D-ribonucleotide ⇌ Deamino-NAD+ + Diphosphate in the cytosol. Nicotinate-nucleotide adenylyltransferase (EC 2.7.7.18), encoded by WP_038142587.1.
- CMP + H2O → Cytidine + Phosphate in the cytosol. 5'-nucleotidase (CMP) (EC 3.1.3.91), encoded by WP_038142464.1 or WP_051855091.1.
- Cytidine + H+ + H2O → Ammonium + Uridine in the cytosol. Cytidine deaminase (EC 3.5.4.5), encoded by WP_038144297.1.
- ATP + Cytidine → ADP + CMP + H+ in the cytosol. ATP:cytidine 5'-phosphotransferase (EC 2.7.1.48), encoded by WP_051855527.1.
- Cytidine + GTP → CMP + GDP + H+ in the cytosol. Cytidine kinase (GTP) (EC 2.7.1.48), encoded by WP_051855527.1.
- AMP + H2O → Adenosine + Phosphate in the cytosol. 5'-nucleotidase (AMP) (EC 3.1.3.5), encoded by WP_038142464.1.
- Adenosine + ATP → ADP + AMP + H+ in the cytosol. Adenosine kinase (EC 2.7.1.74), encoded by WP_038144689.1.
- GTP + H2O → GMP + H+ + Diphosphate in the cytosol. Nucleoside triphosphate pyrophosphorylase (gtp) (EC 3.6.1.8), encoded by WP_038145287.1 or WP_038145523.1.
- ATP + H2O → AMP + H+ + Diphosphate in the cytosol. Nucleoside triphosphate pyrophosphorylase (atp) (EC 3.6.1.8), encoded by WP_038145287.1.
- ADP + Reduced thioredoxin → DADP + H2O + Oxidized thioredoxin in the cytosol. Ribonucleoside-diphosphate reductase (ADP) (EC 1.17.4.1), encoded by WP_038144174.1 or WP_038145799.1 or WP_038148404.1 or WP_038148458.1.
- ATP + DAMP ⇌ ADP + DADP in the cytosol. Deoxyadenylate kinase (EC 2.7.4.3), encoded by WP_038142596.1 or WP_038144689.1 or WP_038145551.1.
- ATP + DADP ⇌ ADP + DATP in the cytosol. Nucleoside-diphosphate kinase (ATP:dADP) (EC 2.7.4.6), encoded by WP_038143898.1 or WP_038144689.1.
- DATP + H+ + H2O → DITP + Ammonium in the cytosol. DATP amine hydrolysis (spontaneous), spontaneous (no gene).
- DITP + H2O → DIMP + H+ + Diphosphate in the cytosol. Nucleoside triphosphate pyrophosphorylase (ditp) (EC 3.6.1.66), encoded by WP_038145705.1.
- DIMP + H2O → Deoxyinosine + Phosphate in the cytosol. 5'-nucleotidase (dIMP), no gene assigned.
- DATP + H2O → DAMP + H+ + Diphosphate in the cytosol. Nucleoside triphosphate pyrophosphorylase (datp) (EC 3.6.1.19), encoded by WP_038145287.1.
- DAMP + H2O → Deoxyadenosine + Phosphate in the cytosol. 5'-nucleotidase (dAMP) (EC 3.1.3.89), encoded by WP_038142464.1.
- ADP + Glutaredoxin (reduced) → DADP + Glutaredoxin (oxidized) + H2O in the cytosol. Ribonucleoside-diphosphate reductase (ADP) (glutaredoxin), encoded by (WP_038143973.1 and WP_038143974.1 and WP_038144988.1) or (WP_038143973.1 and WP_038143974.1 and WP_038145576.1).
- GDP + Reduced thioredoxin → DGDP + H2O + Oxidized thioredoxin in the cytosol. Ribonucleoside-diphosphate reductase (GDP) (EC 1.17.4.1), encoded by WP_038144174.1 or WP_038145799.1 or WP_038148404.1 or WP_038148458.1 or (WP_038143973.1 and WP_038143974.1).
- ATP + DGMP ⇌ ADP + DGDP in the cytosol. Deoxyguanylate kinase (dGMP:ATP) (EC 2.7.4.8), encoded by WP_038145250.1 or WP_051855180.1.
- ATP + DGDP ⇌ ADP + DGTP in the cytosol. Nucleoside-diphosphate kinase (ATP:dGDP) (EC 2.7.4.6), encoded by WP_038143898.1 or WP_038144689.1.
- DGTP + H2O → DGMP + H+ + Diphosphate in the cytosol. Nucleoside triphosphate pyrophosphorylase (dgtp) (EC 3.6.1.19), encoded by WP_038145287.1 or WP_038145523.1.
- DGMP + H2O → Deoxyguanosine + Phosphate in the cytosol. 5'-nucleotidase (dGMP) (EC 3.1.3.89), encoded by WP_038142464.1.
- DGTP + H2O → Deoxyguanosine + Inorganic triphosphate in the cytosol. Nucleoside triphosphate tripolyhydrolase (EC 3.1.5.1), encoded by WP_038143060.1.
- GDP + Glutaredoxin (reduced) → DGDP + Glutaredoxin (oxidized) + H2O in the cytosol. Ribonucleoside-diphosphate reductase (GDP) (glutaredoxin), encoded by (WP_038143973.1 and WP_038143974.1 and WP_038144988.1) or (WP_038143973.1 and WP_038143974.1 and WP_038145576.1).
- Reduced thioredoxin + UDP → DUDP + H2O + Oxidized thioredoxin in the cytosol. Ribonucleoside-diphosphate reductase (UDP) (EC 1.17.4.1), encoded by WP_038144174.1 or WP_038145799.1 or WP_038148404.1 or WP_038148458.1.
- Glutaredoxin (reduced) + UDP → DUDP + Glutaredoxin (oxidized) + H2O in the cytosol. Ribonucleoside-diphosphate reductase (UDP) (glutaredoxin), encoded by (WP_038143973.1 and WP_038143974.1 and WP_038144988.1) or (WP_038143973.1 and WP_038143974.1 and WP_038145576.1).

Genes: WP_038142464.1, WP_038147888.1, WP_038142596.1, WP_038144689.1, WP_038144745.1, WP_051856147.1, WP_038144479.1, WP_038144297.1, WP_051855527.1, WP_038146927.1, WP_038145551.1, WP_038145250.1, WP_051855180.1, WP_038142528.1, WP_038144248.1, WP_038145245.1, WP_038145259.1, WP_038145539.1, WP_038148173.1, WP_038148174.1, WP_051855110.1, WP_051855274.1, WP_081874790.1, WP_081875035.1, WP_038147708.1, WP_038144483.1, WP_009573626.1, WP_038144296.1, WP_038145051.1, WP_038142698.1, WP_038143073.1, WP_081875005.1, WP_038145274.1, WP_038148400.1, WP_038142387.1, WP_051855236.1, WP_038148305.1, WP_038148306.1, WP_038146842.1, WP_038143898.1, WP_038142587.1, WP_038148333.1, WP_051855091.1, WP_038145287.1, WP_038145523.1, WP_038145705.1, WP_081874886.1, WP_038143060.1, WP_038144174.1, WP_038145799.1, WP_038148404.1, WP_038148458.1, WP_038143973.1, WP_038143974.1, WP_038144988.1, WP_038145576.1, WP_038146592.1, WP_038145240.1, WP_038144294.1

Subsystem: Nucleotide Salvage Pathway